L-arginine biosynthesis in Psychroflexus sediminis

Class: Amino-acid biosynthesis. Proteins placed by automatic annotation (unreviewed entries).

Sub-pathway: carbamoyl phosphate from bicarbonate
Step 1 of 1: carbamoyl-phosphate synthase (glutamine-hydrolyzing) (EC 6.3.5.5). Genes: carA (SAMN04488027_101257, A0A1G7U4Y2)
  hydrogencarbonate + L-glutamine + 2 ATP + H2O = carbamoyl phosphate + L-glutamate + 2 ADP + phosphate + 2 H(+) [RHEA:18633]
  L-glutamine + H2O = L-glutamate + NH4(+) [RHEA:15889]
